# Enzyme classification > EC_6 ligases > EC_6.4 ligase forming carbon-carbon bond

Organism: Malus domestica
Source: MapMan bin assignment (PLAZA 5.0)

Genes assigned to this bin (1):
- MD02G1049400

Identifier: 50.6.4
Parent bin: Enzyme classification > EC_6 ligases
